ecModel_batch (Yeast-Species-GEMs, ec_Komagataella_pastoris_GEM): Reactions with no subsystem (part 8 of 18)
Organism: Komagataella pastoris (genes given as their S. cerevisiae orthologs)
3751 reactions and 794 genes.

1345. Dol-P-Man:Man(7)GlcNAc(2)-PP-Dol alpha-1,6-mannosyltransferase (EC 2.4.1.260) (Asparagine-linked glycosylation protein 12) (Dolichyl-P-Man:Man(7)GlcNAc(2)-PP-dolichyl-alpha-1,6-mannosyltransferase) (Extracellular mutant protein 39) (Mannosyltransferase ALG12) (reversible) (No1)
   dolichyl phosphate [endoplasmic reticulum] + G10597 [endoplasmic reticulum] + 1.7147e-08 prot_P53730 [cytoplasm] → dolichyl D-mannosyl phosphate [endoplasmic reticulum] + G10596 [endoplasmic reticulum]
   Genes: ALG12 [YNR030W]

1346. Dol-P-Man:Man(7)GlcNAc(2)-PP-Dol alpha-1,6-mannosyltransferase (EC 2.4.1.260) (Asparagine-linked glycosylation protein 12) (Dolichyl-P-Man:Man(7)GlcNAc(2)-PP-dolichyl-alpha-1,6-mannosyltransferase) (Extracellular mutant protein 39) (Mannosyltransferase ALG12) (No1)
   dolichyl D-mannosyl phosphate [endoplasmic reticulum] + G10596 [endoplasmic reticulum] + 1.7147e-08 prot_P53730 [cytoplasm] → dolichyl phosphate [endoplasmic reticulum] + G10597 [endoplasmic reticulum]
   Genes: ALG12 [YNR030W]

1347. dolichyl beta-D-glucosyl phosphate:D-Man-alpha-(1->2)-D-Man-alpha-(1->2)-D-Man-alpha-(1->3)-[D-Man-alpha-(1->2)-D-Man-alpha-(1->3)-[D-Man-alpha-(1->2)-D-Man-alpha-(1->6)]-D-Man-alpha-(1->6)]-D-Man-beta-(1->4)-D-GlcNAc-beta-(1->4)-D-GlcNAc-diphosphodolichol alpha-1,3-glucosyltransferase (reversible) (No1)
   dolichyl phosphate [endoplasmic reticulum] + H+ [endoplasmic reticulum] + G10598 [endoplasmic reticulum] + 1.7147e-08 prot_Q12001 [cytoplasm] → Dolichyl beta-D-glucosyl phosphate [endoplasmic reticulum] + G00007 [endoplasmic reticulum]
   Genes: ALG6 [YOR002W]

1348. dolichyl beta-D-glucosyl phosphate:D-Glc-alpha-(1->3)-D-Man-alpha-(1->2)-D-Man-alpha-(1->2)-D-Man-alpha-(1->3)-[D-Man-alpha-(1->2)-D-Man-alpha-(1->3)-[D-Man-alpha-(1->2)-D-Man-alpha-(1->6)]-D-Man-alpha-(1->6)]-D-Man-beta-(1->4)-D-GlcNAc-beta-(1->4)-D-GlcNAc-diphosphodolichol alpha-1,3-glucosyltransferase (No1)
   Dolichyl beta-D-glucosyl phosphate [endoplasmic reticulum] + G10598 [endoplasmic reticulum] + 1.7147e-08 prot_P40351 [cytoplasm] → dolichyl phosphate [endoplasmic reticulum] + H+ [endoplasmic reticulum] + G10599 [endoplasmic reticulum]
   Genes: ALG8 [YOR067C]

1349. dolichyl beta-D-glucosyl phosphate:D-Glc-alpha-(1->3)-D-Man-alpha-(1->2)-D-Man-alpha-(1->2)-D-Man-alpha-(1->3)-[D-Man-alpha-(1->2)-D-Man-alpha-(1->3)-[D-Man-alpha-(1->2)-D-Man-alpha-(1->6)]-D-Man-alpha-(1->6)]-D-Man-beta-(1->4)-D-GlcNAc-beta-(1->4)-D-GlcNAc-diphosphodolichol alpha-1,3-glucosyltransferase (reversible) (No1)
   dolichyl phosphate [endoplasmic reticulum] + H+ [endoplasmic reticulum] + G10599 [endoplasmic reticulum] + 1.7147e-08 prot_P40351 [cytoplasm] → Dolichyl beta-D-glucosyl phosphate [endoplasmic reticulum] + G10598 [endoplasmic reticulum]
   Genes: ALG8 [YOR067C]

1350. UDPglucose:dolichyl-phosphate beta-D-glucosyltransferase (reversible) (No1)
   UDP [endoplasmic reticulum] + Dolichyl beta-D-glucosyl phosphate [endoplasmic reticulum] + 3.1002e-06 prot_P40350 [cytoplasm] → dolichyl phosphate [endoplasmic reticulum] + UDP-D-glucose [endoplasmic reticulum]
   Genes: ALG5 [YPL227C]

1351. GPI mannosyltransferase 4 (EC 2.4.1.-) (GPI mannosyltransferase IV) (GPI-MT-IV) (reversible) (No1)
   dolichyl phosphate [endoplasmic reticulum] + H+ [endoplasmic reticulum] + G00140 [endoplasmic reticulum] + 1.7147e-08 prot_Q04174 [cytoplasm] → dolichyl D-mannosyl phosphate [endoplasmic reticulum] + G00149 [endoplasmic reticulum]
   Genes: SMP3 [YOR149C]

1352. GPI mannosyltransferase 4 (EC 2.4.1.-) (GPI mannosyltransferase IV) (GPI-MT-IV) (No1)
   dolichyl D-mannosyl phosphate [endoplasmic reticulum] + G00149 [endoplasmic reticulum] + 1.7147e-08 prot_Q04174 [cytoplasm] → dolichyl phosphate [endoplasmic reticulum] + H+ [endoplasmic reticulum] + G00140 [endoplasmic reticulum]
   Genes: SMP3 [YOR149C]

1353. UDP-D-glucose transport (reversible)
   UDP-D-glucose [endoplasmic reticulum] → UDP-D-glucose [cytoplasm]

1354. 1,6-beta-glucan synthase
   UDP-D-glucose [cytoplasm] → (1->6)-beta-D-glucan [cell envelope] + H+ [cytoplasm] + UDP [cytoplasm]
   Genes: SKN1 [YGR143W]

1355. carbohydrate pseudoreaction
   0.748515 (1->3)-beta-D-glucan [cell envelope] + 0.250092 (1->6)-beta-D-glucan [cell envelope] + 0.361415 glycogen [cytoplasm] + 0.71094 mannan [cytoplasm] + 0.138276 trehalose [cytoplasm] → carbohydrate [cytoplasm]

1356. UDP-D-glucose transport
   UDP-D-glucose [cytoplasm] → UDP-D-glucose [endoplasmic reticulum]

1357. UDP-glucose:ergosterol glucosyltransferase (No1)
   ergosterol + UDP-D-glucose + 4.2696e-07 prot_Q06321 → ergosterol 3-beta-D-glucoside + H+ + UDP  (cytoplasm)
   Genes: ATG26 [YLR189C]

1358. Dolichyl-diphosphooligosaccharide--protein glycosyltransferase subunit STT3 (Oligosaccharyl transferase subunit STT3) (EC 2.4.99.18) (reversible) (No1)
   H+ [endoplasmic reticulum] + Dolichyl diphosphate [endoplasmic reticulum] + G00009 [endoplasmic reticulum] + 0.024172 prot_P39007 [cytoplasm] → Protein asparagine [endoplasmic reticulum] + G00008 [endoplasmic reticulum]
   Genes: STT3 [YGL022W]

1359. Dolichyl-diphosphooligosaccharide--protein glycosyltransferase subunit STT3 (Oligosaccharyl transferase subunit STT3) (EC 2.4.99.18) (No1)
   Protein asparagine [endoplasmic reticulum] + G00008 [endoplasmic reticulum] + 0.024172 prot_P39007 [cytoplasm] → H+ [endoplasmic reticulum] + Dolichyl diphosphate [endoplasmic reticulum] + G00009 [endoplasmic reticulum]
   Genes: STT3 [YGL022W]

1360. Mannosyl-oligosaccharide glucosidase (EC 3.2.1.106) (Processing A-glucosidase I) (Glucosidase I) (No1)
   H2O [endoplasmic reticulum] + G00009 [endoplasmic reticulum] + 1.9157e-07 prot_P53008 [cytoplasm] → G00171 [endoplasmic reticulum] + D-glucose [endoplasmic reticulum]
   Genes: CWH41 [YGL027C]

1361. Glucosidase 2 subunit alpha (EC 3.2.1.84) (Alpha-glucosidase II subunit alpha) (Glucosidase II subunit alpha) (Reversal of TOR2 lethality protein 2) (No1)
   H2O [endoplasmic reticulum] + G00171 [endoplasmic reticulum] + 2.0024e-06 prot_P38138 [cytoplasm] → D-glucose [endoplasmic reticulum] + G00010 [endoplasmic reticulum]
   Genes: ROT2 [YBR229C]

1362. Glucosidase 2 subunit alpha (EC 3.2.1.84) (Alpha-glucosidase II subunit alpha) (Glucosidase II subunit alpha) (Reversal of TOR2 lethality protein 2) (reversible) (No1)
   D-glucose [endoplasmic reticulum] + G00010 [endoplasmic reticulum] + 2.0024e-06 prot_P38138 [cytoplasm] → H2O [endoplasmic reticulum] + G00171 [endoplasmic reticulum]
   Genes: ROT2 [YBR229C]

1363. Mannosyl-oligosaccharide glucosidase (EC 3.2.1.106) (Processing A-glucosidase I) (Glucosidase I) (reversible) (No1)
   G00171 [endoplasmic reticulum] + D-glucose [endoplasmic reticulum] + 1.9157e-07 prot_P53008 [cytoplasm] → H2O [endoplasmic reticulum] + G00009 [endoplasmic reticulum]
   Genes: CWH41 [YGL027C]

1364. Glucosidase 2 subunit alpha (EC 3.2.1.84) (Alpha-glucosidase II subunit alpha) (Glucosidase II subunit alpha) (Reversal of TOR2 lethality protein 2) (reversible) (No1)
   D-glucose [endoplasmic reticulum] + G00011 [endoplasmic reticulum] + 2.0024e-06 prot_P38138 [cytoplasm] → H2O [endoplasmic reticulum] + G00010 [endoplasmic reticulum]
   Genes: ROT2 [YBR229C]

1365. Glucosidase 2 subunit alpha (EC 3.2.1.84) (Alpha-glucosidase II subunit alpha) (Glucosidase II subunit alpha) (Reversal of TOR2 lethality protein 2) (No1)
   H2O [endoplasmic reticulum] + G00010 [endoplasmic reticulum] + 2.0024e-06 prot_P38138 [cytoplasm] → D-glucose [endoplasmic reticulum] + G00011 [endoplasmic reticulum]
   Genes: ROT2 [YBR229C]

1366. Endoplasmic reticulum mannosyl-oligosaccharide 1,2-alpha-mannosidase (EC 3.2.1.113) (ER alpha-1,2-mannosidase) (Man(9)-alpha-mannosidase) (No1)
   4 H2O [endoplasmic reticulum] + G00011 [endoplasmic reticulum] + 3.2641e-05 prot_P32906 [cytoplasm] → G00012 [endoplasmic reticulum] + 4 D-mannose [endoplasmic reticulum]
   Genes: MNS1 [YJR131W]

1367. Endoplasmic reticulum mannosyl-oligosaccharide 1,2-alpha-mannosidase (EC 3.2.1.113) (ER alpha-1,2-mannosidase) (Man(9)-alpha-mannosidase) (reversible) (No1)
   G00012 [endoplasmic reticulum] + 4 D-mannose [endoplasmic reticulum] + 3.2641e-05 prot_P32906 [cytoplasm] → 4 H2O [endoplasmic reticulum] + G00011 [endoplasmic reticulum]
   Genes: MNS1 [YJR131W]

1368. alpha 1,2-mannosyloligosaccharide alpha-D-mannohydrolase (No1)
   H2O [endoplasmic reticulum] + G00011 [endoplasmic reticulum] + 3.2641e-05 prot_P32906 [cytoplasm] → G10694 [endoplasmic reticulum] + D-mannose [endoplasmic reticulum]
   Genes: MNS1 [YJR131W]

1369. Initiation-specific alpha-1,6-mannosyltransferase (EC 2.4.1.232) (Outer chain elongation protein 1) (No1)
   GDP-alpha-D-mannose [endoplasmic reticulum] + G10694 [endoplasmic reticulum] + 1.7147e-08 prot_P31755 [cytoplasm] → H+ [endoplasmic reticulum] + GDP [endoplasmic reticulum] + G01813 [endoplasmic reticulum]
   Genes: OCH1 [YGL038C]

1370. Initiation-specific alpha-1,6-mannosyltransferase (EC 2.4.1.232) (Outer chain elongation protein 1) (reversible) (No1)
   H+ [endoplasmic reticulum] + GDP [endoplasmic reticulum] + G01813 [endoplasmic reticulum] + 0.0001634 prot_P31755 [cytoplasm] → GDP-alpha-D-mannose [endoplasmic reticulum] + G10694 [endoplasmic reticulum]
   Genes: OCH1 [YGL038C]

1371. Alpha-1,3/1,6-mannosyltransferase ALG2 (EC 2.4.1.132) (EC 2.4.1.257) (Asparagine-linked glycosylation protein 2) (GDP-Man:Man(1)GlcNAc(2)-PP-Dol alpha-1,3-mannosyltransferase) (GDP-Man:Man(1)GlcNAc(2)-PP-dolichol mannosyltransferase) (GDP-Man:Man(2)GlcNAc(2)-PP-Dol alpha-1,6-mannosyltransferase) (No1)
   GDP-alpha-D-mannose [endoplasmic reticulum] + G00003 [endoplasmic reticulum] + 1.7147e-08 prot_P43636 [cytoplasm] → H+ [endoplasmic reticulum] + GDP [endoplasmic reticulum] + G00004 [endoplasmic reticulum]
   Genes: ALG2 [YGL065C]

1372. GDP-D-mannose:D-Man-alpha-(1->3)-D-Man-beta-(1->4)-D-GlcNAc-beta-(1->4)-D-GlcNAc-diphosphodolichol alpha-6-mannosyltransferase (No1)
   GDP-alpha-D-mannose [endoplasmic reticulum] + G00004 [endoplasmic reticulum] + 1.7147e-08 prot_P43636 [cytoplasm] → H+ [endoplasmic reticulum] + GDP [endoplasmic reticulum] + G00005 [endoplasmic reticulum]
   Genes: ALG2 [YGL065C]

1373. GDP-mannose:glycolipid 1,2-alpha-D-mannosyltransferase (No1)
   2 GDP-alpha-D-mannose [endoplasmic reticulum] + G00005 [endoplasmic reticulum] + 1.7147e-08 prot_P53954 [cytoplasm] → 2 H+ [endoplasmic reticulum] + 2 GDP [endoplasmic reticulum] + G10526 [endoplasmic reticulum]
   Genes: ALG11 [YNL048W]

1374. GDP-mannose:glycolipid 1,2-alpha-D-mannosyltransferase (No1)
   2 GDP-alpha-D-mannose [endoplasmic reticulum] + G10526 [endoplasmic reticulum] + 1.7147e-08 prot_P53954 [cytoplasm] → 2 H+ [endoplasmic reticulum] + 2 GDP [endoplasmic reticulum] + G00006 [endoplasmic reticulum]
   Genes: ALG11 [YNL048W]

1375. GDP-mannose:glycolipid 1,2-alpha-D-mannosyltransferase (reversible) (No1)
   2 H+ [endoplasmic reticulum] + 2 GDP [endoplasmic reticulum] + G00006 [endoplasmic reticulum] + 0.0003268 prot_P53954 [cytoplasm] → 2 GDP-alpha-D-mannose [endoplasmic reticulum] + G10526 [endoplasmic reticulum]
   Genes: ALG11 [YNL048W]

1376. GDP-mannose:glycolipid 1,2-alpha-D-mannosyltransferase (reversible) (No1)
   2 H+ [endoplasmic reticulum] + 2 GDP [endoplasmic reticulum] + G10526 [endoplasmic reticulum] + 0.0003268 prot_P53954 [cytoplasm] → 2 GDP-alpha-D-mannose [endoplasmic reticulum] + G00005 [endoplasmic reticulum]
   Genes: ALG11 [YNL048W]

1377. GDP-D-mannose:D-Man-alpha-(1->3)-D-Man-beta-(1->4)-D-GlcNAc-beta-(1->4)-D-GlcNAc-diphosphodolichol alpha-6-mannosyltransferase (reversible) (No1)
   H+ [endoplasmic reticulum] + GDP [endoplasmic reticulum] + G00005 [endoplasmic reticulum] + 0.0001634 prot_P43636 [cytoplasm] → GDP-alpha-D-mannose [endoplasmic reticulum] + G00004 [endoplasmic reticulum]
   Genes: ALG2 [YGL065C]

1378. Alpha-1,3/1,6-mannosyltransferase ALG2 (EC 2.4.1.132) (EC 2.4.1.257) (Asparagine-linked glycosylation protein 2) (GDP-Man:Man(1)GlcNAc(2)-PP-Dol alpha-1,3-mannosyltransferase) (GDP-Man:Man(1)GlcNAc(2)-PP-dolichol mannosyltransferase) (GDP-Man:Man(2)GlcNAc(2)-PP-Dol alpha-1,6-mannosyltransferase) (reversible) (No1)
   H+ [endoplasmic reticulum] + GDP [endoplasmic reticulum] + G00004 [endoplasmic reticulum] + 0.0001634 prot_P43636 [cytoplasm] → GDP-alpha-D-mannose [endoplasmic reticulum] + G00003 [endoplasmic reticulum]
   Genes: ALG2 [YGL065C]

1379. alpha 1,2-mannosyloligosaccharide alpha-D-mannohydrolase (reversible) (No1)
   G10694 [endoplasmic reticulum] + D-mannose [endoplasmic reticulum] + 3.2641e-05 prot_P32906 [cytoplasm] → H2O [endoplasmic reticulum] + G00011 [endoplasmic reticulum]
   Genes: MNS1 [YJR131W]

1380. UMP transport (reversible)
   UMP [endoplasmic reticulum] → UMP [cytoplasm]

1381. UMP transport
   UMP [cytoplasm] → UMP [nucleus]

1382. UMP transport (reversible)
   UMP [nucleus] → UMP [cytoplasm]

1383. UMP transport
   UMP [cytoplasm] → UMP [Golgi]

1384. UMP transport (reversible)
   UMP [Golgi] → UMP [cytoplasm]

1385. UMP transport
   UMP [cytoplasm] → UMP [endoplasmic reticulum]

1386. UMP transport (reversible)
   UMP [cytoplasm] → UMP [extracellular]

1387. UMP transport
   UMP [extracellular] → UMP [cytoplasm]

1388. draw_prot_P07342
   74.9361 prot_pool → prot_P07342  (cytoplasm)
   Genes: ILV2 [YMR108W]

1389. draw_prot_P07702
   155.344 prot_pool → prot_P07702  (cytoplasm)
   Genes: LYS2 [YBR115C]

1390. draw_prot_P07806
   125.768 prot_pool → prot_P07806  (cytoplasm)
   Genes: VAS1 [YGR094W]

1391. draw_prot_P07991
   46.0856 prot_pool → prot_P07991  (cytoplasm)
   Genes: CAR2 [YLR438W]

1392. draw_prot_P08004
   129.869 prot_pool → prot_P08004  (cytoplasm)
   Genes: CHS1 [YNL192W]

1393. draw_prot_P08019
   61.4623 prot_pool → prot_P08019  (cytoplasm)
   Genes: SGA1 [YIL099W]

1394. draw_prot_P08067
   23.3648 prot_pool → prot_P08067  (cytoplasm)
   Genes: RIP1 [YEL024W]

1395. draw_prot_P08417
   53.1512 prot_pool → prot_P08417  (cytoplasm)
   Genes: FUM1 [YPL262W]

1396. draw_prot_P08432
   52.2847 prot_pool → prot_P08432  (cytoplasm)
   Genes: SPE1 [YKL184W]

1397. draw_prot_P08456
   30.8043 prot_pool → prot_P08456  (cytoplasm)
   Genes: CHO1 [YER026C]

1398. draw_prot_P08465
   53.659 prot_pool → prot_P08465  (cytoplasm)
   Genes: MET2 [YNL277W]

1399. draw_prot_P08524
   40.4829 prot_pool → prot_P08524  (cytoplasm)
   Genes: ERG20 [YJL167W]

1400. draw_prot_P08525
   10.9744 prot_pool → prot_P08525  (cytoplasm)
   Genes: QCR8 [YJL166W]

1401. draw_prot_P08536
   57.724 prot_pool → prot_P08536  (cytoplasm)
   Genes: MET3 [YJR010W]

1402. draw_prot_P08566
   174.753 prot_pool → prot_P08566  (cytoplasm)
   Genes: ARO1 [YDR127W]

1403. draw_prot_P08678
   227.832 prot_pool → prot_P08678  (cytoplasm)
   Genes: CYR1 [YJL005W]

1404. draw_prot_P09201
   38.2622 prot_pool → prot_P09201  (cytoplasm)
   Genes: FBP1 [YLR377C]

1405. draw_prot_P09368
   53.2709 prot_pool → prot_P09368  (cytoplasm)
   Genes: PUT1 [YLR142W]

1406. draw_prot_P09436
   122.982 prot_pool → prot_P09436  (cytoplasm)
   Genes: ILS1 [YBL076C]

1407. draw_prot_P09440
   106.216 prot_pool → prot_P09440  (cytoplasm)
   Genes: MIS1 [YBR084W]

1408. draw_prot_P09457
   22.8141 prot_pool → prot_P09457  (cytoplasm)
   Genes: ATP5 [YDR298C]

1409. draw_prot_P09624
   54.0093 prot_pool → prot_P09624  (cytoplasm)
   Genes: LPD1 [YFL018C]

1410. draw_prot_P09938
   46.1468 prot_pool → prot_P09938  (cytoplasm)
   Genes: RNR2 [YJL026W]

1411. draw_prot_P09950
   59.3617 prot_pool → prot_P09950  (cytoplasm)
   Genes: HEM1 [YDR232W]

1412. draw_prot_P0CX11
   47.3271 prot_pool → prot_P0CX11  (cytoplasm)
   Genes: ERR2 [YPL281C]

1413. draw_prot_P10174
   6.9323 prot_pool → prot_P10174  (cytoplasm)
   Genes: COX7 [YMR256C]

1414. draw_prot_P10356
   49.4898 prot_pool → prot_P10356  (cytoplasm)
   Genes: YER152C

1415. draw_prot_P10614
   60.7196 prot_pool → prot_P10614  (cytoplasm)
   Genes: ERG11 [YHR007C]

1416. draw_prot_P10869
   58.1091 prot_pool → prot_P10869  (cytoplasm)
   Genes: HOM3 [YER052C]

1417. draw_prot_P10963
   60.9826 prot_pool → prot_P10963  (cytoplasm)
   Genes: PCK1 [YKR097W]

1418. draw_prot_P11325
   101.919 prot_pool → prot_P11325  (cytoplasm)
   Genes: NAM2 [YLR382C]

1419. draw_prot_P11353
   37.7112 prot_pool → prot_P11353  (cytoplasm)
   Genes: HEM13 [YDR044W]

1420. draw_prot_P11412
   57.5209 prot_pool → prot_P11412  (cytoplasm)
   Genes: ZWF1 [YNL241C]

1421. draw_prot_P11491
   63.0034 prot_pool → prot_P11491  (cytoplasm)
   Genes: PHO8 [YDR481C]

1422. draw_prot_P11986
   59.6414 prot_pool → prot_P11986  (cytoplasm)
   Genes: INO1 [YJL153C]

1423. draw_prot_P12683
   115.625 prot_pool → prot_P12683  (cytoplasm)
   Genes: HMG1 [YML075C]

1424. draw_prot_P12695
   51.8176 prot_pool → prot_P12695  (cytoplasm)
   Genes: LAT1 [YNL071W]

1425. draw_prot_P12709
   61.2983 prot_pool → prot_P12709  (cytoplasm)
   Genes: PGI1 [YBR196C]

1426. draw_prot_P12866
   144.764 prot_pool → prot_P12866  (cytoplasm)
   Genes: STE6 [YKL209C]

1427. MNXR100447 (No1)
   ATP [cytoplasm] + glutathione [extracellular] + H2O [cytoplasm] + 7.1225e-07 prot_P12866 [cytoplasm] → ADP [cytoplasm] + glutathione [cytoplasm] + H+ [cytoplasm] + phosphate [cytoplasm]
   Genes: STE6 [YKL209C]

1428. draw_prot_P13188
   93.1316 prot_pool → prot_P13188  (cytoplasm)
   Genes: GLN4 [YOR168W]

1429. draw_prot_P13259
   49.4055 prot_pool → prot_P13259  (cytoplasm)
   Genes: PCT1 [YGR202C]

1430. draw_prot_P13586
   104.57 prot_pool → prot_P13586  (cytoplasm)
   Genes: PMR1 [YGL167C]

1431. Calcium-transporting ATPase 2 (EC 3.6.3.8) (Golgi Ca(2+)-ATPase) (No1)
   H2O [Golgi] + Ca(2+) [cytoplasm] + ATP [Golgi] + 2.1368e-06 prot_P13586 [cytoplasm] → H+ [Golgi] + phosphate [Golgi] + Ca(2+) [Golgi] + ADP [Golgi]
   Genes: PMR1 [YGL167C]

1432. draw_prot_P13587
   120.356 prot_pool → prot_P13587  (cytoplasm)
   Genes: ENA1 [YDR040C]

1433. Sodium transport ATPase 5 (EC 3.6.3.7) (No1)
   ATP [cytoplasm] + H2O [cytoplasm] + sodium [cytoplasm] + 1.6026e-06 prot_P13587 [cytoplasm] → ADP [cytoplasm] + H+ [cytoplasm] + phosphate [cytoplasm] + sodium [extracellular]
   Genes: ENA1 [YDR040C]

1434. draw_prot_P13663
   39.5433 prot_pool → prot_P13663  (cytoplasm)
   Genes: HOM2 [YDR158W]

1435. draw_prot_P13711
   84.0413 prot_pool → prot_P13711  (cytoplasm)
   Genes: POX1 [YGL205W]

1436. draw_prot_P14020
   30.3619 prot_pool → prot_P14020  (cytoplasm)
   Genes: DPM1 [YPR183W]

1437. draw_prot_P14065
   35.0787 prot_pool → prot_P14065  (cytoplasm)
   Genes: GCY1 [YOR120W]

1438. draw_prot_P14540
   39.6202 prot_pool → prot_P14540  (cytoplasm)
   Genes: FBA1 [YKL060C]

1439. draw_prot_P14742
   80.0459 prot_pool → prot_P14742  (cytoplasm)
   Genes: GFA1 [YKL104C]

1440. draw_prot_P14843
   41.0695 prot_pool → prot_P14843  (cytoplasm)
   Genes: ARO3 [YDR035W]

1441. draw_prot_P14904
   57.0919 prot_pool → prot_P14904  (cytoplasm)
   Genes: APE1 [YKL103C]

1442. draw_prot_P15019
   37.0359 prot_pool → prot_P15019  (cytoplasm)
   Genes: TAL1 [YLR354C]

1443. draw_prot_P15179
   75.4599 prot_pool → prot_P15179  (cytoplasm)
   Genes: MSD1 [YPL104W]

1444. draw_prot_P15180
   67.9578 prot_pool → prot_P15180  (cytoplasm)
   Genes: KRS1 [YDR037W]

1445. draw_prot_P15274
   93.3007 prot_pool → prot_P15274  (cytoplasm)
   Genes: AMD1 [YML035C]

1446. draw_prot_P15454
   20.6371 prot_pool → prot_P15454  (cytoplasm)
   Genes: GUK1 [YDR454C]

1447. draw_prot_P15496
   33.3511 prot_pool → prot_P15496  (cytoplasm)
   Genes: IDI1 [YPL117C]

1448. draw_prot_P15624
   67.3642 prot_pool → prot_P15624  (cytoplasm)
   Genes: FRS1 [YLR060W]

1449. draw_prot_P15625
   57.5108 prot_pool → prot_P15625  (cytoplasm)
   Genes: FRS2 [YFL022C]

1450. draw_prot_P15700
   22.933 prot_pool → prot_P15700  (cytoplasm)
   Genes: URA6 [YKL024C]

1451. draw_prot_P15703
   34.1181 prot_pool → prot_P15703  (cytoplasm)
   Genes: BGL2 [YGR282C]

1452. draw_prot_P15807
   31.9175 prot_pool → prot_P15807  (cytoplasm)
   Genes: MET8 [YBR213W]

1453. draw_prot_P16120
   57.4735 prot_pool → prot_P16120  (cytoplasm)
   Genes: THR4 [YCR053W]

1454. draw_prot_P16387
   46.3426 prot_pool → prot_P16387  (cytoplasm)
   Genes: PDA1 [YER178W]

1455. draw_prot_P16451
   45.3613 prot_pool → prot_P16451  (cytoplasm)
   Genes: PDX1 [YGR193C]

1456. draw_prot_P16603
   76.7709 prot_pool → prot_P16603  (cytoplasm)
   Genes: NCP1 [YHR042W]

1457. draw_prot_P16622
   44.5956 prot_pool → prot_P16622  (cytoplasm)
   Genes: HEM15 [YOR176W]

1458. draw_prot_P16661
   51.9285 prot_pool → prot_P16661  (cytoplasm)
   Genes: ALG1 [YBR110W]

1459. draw_prot_P16861
   107.969 prot_pool → prot_P16861  (cytoplasm)
   Genes: PFK1 [YGR240C]

1460. draw_prot_P17423
   38.7121 prot_pool → prot_P17423  (cytoplasm)
   Genes: THR1 [YHR025W]

1461. draw_prot_P17505
   35.6496 prot_pool → prot_P17505  (cytoplasm)
   Genes: MDH1 [YKL085W]

1462. draw_prot_P17649
   52.9457 prot_pool → prot_P17649  (cytoplasm)
   Genes: UGA1 [YGR019W]

1463. draw_prot_P17695
   15.8612 prot_pool → prot_P17695  (cytoplasm)
   Genes: GRX2 [YDR513W]

1464. draw_prot_P17898
   44.829 prot_pool → prot_P17898  (cytoplasm)
   Genes: CPT1 [YNL130C]

1465. draw_prot_P18408
   30.3799 prot_pool → prot_P18408  (cytoplasm)
   Genes: MET16 [YPR167C]

1466. draw_prot_P18496
   32.0935 prot_pool → prot_P18496  (cytoplasm)
   Genes: ATP10 [YLR393W]

1467. draw_prot_P18544
   46.6808 prot_pool → prot_P18544  (cytoplasm)
   Genes: ARG8 [YOL140W]

1468. draw_prot_P18562
   24.5942 prot_pool → prot_P18562  (cytoplasm)
   Genes: FUR1 [YHR128W]

1469. draw_prot_P18900
   52.5592 prot_pool → prot_P18900  (cytoplasm)
   Genes: COQ1 [YBR003W]

1470. draw_prot_P19097
   206.945 prot_pool → prot_P19097  (cytoplasm)
   Genes: FAS2 [YPL231W]

1471. draw_prot_P19262
   50.4301 prot_pool → prot_P19262  (cytoplasm)
   Genes: KGD2 [YDR148C]

1472. draw_prot_P19358
   42.2555 prot_pool → prot_P19358  (cytoplasm)
   Genes: SAM2 [YDR502C]

1473. draw_prot_P19516
   34.0438 prot_pool → prot_P19516  (cytoplasm)
   Genes: COX11 [YPL132W]

1474. draw_prot_P19881
   34.6242 prot_pool → prot_P19881  (cytoplasm)
   Genes: PHO13 [YDL236W]

1475. 4-nitrophenyl phosphate phosphohydrolase (No1)
   H2O + 4-nitrophenyl phosphate + 2.572e-06 prot_P19881 → H+ + phosphate + 4-nitrophenol  (cytoplasm)
   Genes: PHO13 [YDL236W]

1476. 4-nitrophenyl phosphate phosphohydrolase (reversible) (No1)
   H+ + phosphate + 4-nitrophenol + 2.572e-06 prot_P19881 → H2O + 4-nitrophenyl phosphate  (cytoplasm)
   Genes: PHO13 [YDL236W]

1477. draw_prot_P20048
   58.9056 prot_pool → prot_P20048  (cytoplasm)
   Genes: SEC59 [YMR013C]

1478. draw_prot_P20049
   50.9227 prot_pool → prot_P20049  (cytoplasm)
   Genes: TYR1 [YBR166C]

1479. draw_prot_P20051
   40.3128 prot_pool → prot_P20051  (cytoplasm)
   Genes: URA4 [YLR420W]

1480. draw_prot_P20485
   66.316 prot_pool → prot_P20485  (cytoplasm)
   Genes: CKI1 [YLR133W]

1481. draw_prot_P20967
   114.415 prot_pool → prot_P20967  (cytoplasm)
   Genes: KGD1 [YIL125W]

1482. draw_prot_P21147
   58.4023 prot_pool → prot_P21147  (cytoplasm)
   Genes: OLE1 [YGL055W]

1483. draw_prot_P21182
   46.2317 prot_pool → prot_P21182  (cytoplasm)
   Genes: SPE2 [YOL052C]

1484. draw_prot_P21264
   62.3387 prot_pool → prot_P21264  (cytoplasm)
   Genes: ADE2 [YOR128C]

1485. draw_prot_P21306
   6.7425 prot_pool → prot_P21306  (cytoplasm)
   Genes: ATP15 [YPL271W]

1486. draw_prot_P21373
   59.4686 prot_pool → prot_P21373  (cytoplasm)
   Genes: UTR1 [YJR049C]

1487. draw_prot_P21375
   55.0646 prot_pool → prot_P21375  (cytoplasm)
   Genes: OSM1 [YJR051W]

1488. draw_prot_P21524
   99.5602 prot_pool → prot_P21524  (cytoplasm)
   Genes: RNR1 [YER070W]

1489. draw_prot_P21592
   52.1472 prot_pool → prot_P21592  (cytoplasm)
   Genes: COX10 [YPL172C]

1490. draw_prot_P21801
   30.231 prot_pool → prot_P21801  (cytoplasm)
   Genes: SDH2 [YLL041C]

1491. draw_prot_P21954
   48.1899 prot_pool → prot_P21954  (cytoplasm)
   Genes: IDP1 [YDL066W]

1492. draw_prot_P22007
   48.1895 prot_pool → prot_P22007  (cytoplasm)
   Genes: RAM1 [YDL090C]

1493. draw_prot_P22108
   36.8404 prot_pool → prot_P22108  (cytoplasm)
   Genes: APA2 [YDR530C]

1494. draw_prot_P22135
   36.5539 prot_pool → prot_P22135  (cytoplasm)
   Genes: ATP12 [YJL180C]

1495. draw_prot_P22219
   166.37 prot_pool → prot_P22219  (cytoplasm)
   Genes: VPS15 [YBR097W]

1496. draw_prot_P22289
   7.4762 prot_pool → prot_P22289  (cytoplasm)
   Genes: QCR9 [YGR183C]

1497. draw_prot_P22434
   42.0156 prot_pool → prot_P22434  (cytoplasm)
   Genes: PDE1 [YGL248W]

1498. draw_prot_P22438
   66.7337 prot_pool → prot_P22438  (cytoplasm)
   Genes: MSM1 [YGR171C]

1499. draw_prot_P22543
   100.92 prot_pool → prot_P22543  (cytoplasm)
   Genes: VPS34 [YLR240W]

1500. draw_prot_P22580
   61.4096 prot_pool → prot_P22580  (cytoplasm)
   Genes: AMD2 [YDR242W]

1501. 2-phenylacetamide amidohydrolase (No1)
   H2O + 2-Phenylacetamide + 3.8495e-08 prot_P22580 → ammonium + phenylacetic acid  (cytoplasm)
   Genes: AMD2 [YDR242W]

1502. R06790
   H+ + phenylacetic acid → 4-hydroxyphenyl acetate  (cytoplasm)

1503. 2-phenylacetamide amidohydrolase (reversible) (No1)
   ammonium + phenylacetic acid + 3.8495e-08 prot_P22580 → H2O + 2-Phenylacetamide  (cytoplasm)
   Genes: AMD2 [YDR242W]

1504. Indole-3-acetamide amidohydrolase (No1)
   H2O + (Indol-3-yl)acetamide + 3.8495e-08 prot_P22580 → ammonium + indole-3-acetate  (cytoplasm)
   Genes: AMD2 [YDR242W]

1505. indole-3-acetate transport
   indole-3-acetate [cytoplasm] → indole-3-acetate [mitochondrion]

1506. indole-3-acetate transport (reversible)
   indole-3-acetate [mitochondrion] → indole-3-acetate [cytoplasm]

1507. Indole-3-acetamide amidohydrolase (reversible) (No1)
   ammonium + indole-3-acetate + 3.8495e-08 prot_P22580 → H2O + (Indol-3-yl)acetamide  (cytoplasm)
   Genes: AMD2 [YDR242W]

1508. Monocarboxylic acid amide amidohydrolase (No1)
   H2O + Monocarboxylic acid amide + 3.8495e-08 prot_P22580 → ammonium + Carboxylate  (cytoplasm)
   Genes: AMD2 [YDR242W]

1509. Monocarboxylic acid amide amidohydrolase (reversible) (No1)
   ammonium + Carboxylate + 3.8495e-08 prot_P22580 → H2O + Monocarboxylic acid amide  (cytoplasm)
   Genes: AMD2 [YDR242W]

1510. Probable amidase (EC 3.5.1.4) (No1)
   ammonium + Acrylic acid + 3.8495e-08 prot_P22580 → H2O + Acrylamide  (cytoplasm)
   Genes: AMD2 [YDR242W]

1511. Probable amidase (EC 3.5.1.4) (reversible) (No1)
   H2O + Acrylamide + 8.3342e-07 prot_P22580 → ammonium + Acrylic acid  (cytoplasm)
   Genes: AMD2 [YDR242W]

1512. Acylamide aminohydrolase (No1)
   H2O + Benzamide + 2.3304e-07 prot_P22580 → ammonium + Benzoate  (cytoplasm)
   Genes: AMD2 [YDR242W]

1513. Acylamide aminohydrolase (reversible) (No1)
   ammonium + Benzoate + 3.8495e-08 prot_P22580 → H2O + Benzamide  (cytoplasm)
   Genes: AMD2 [YDR242W]

1514. draw_prot_P22768
   46.9271 prot_pool → prot_P22768  (cytoplasm)
   Genes: ARG1 [YOL058W]

1515. draw_prot_P22803
   11.2038 prot_pool → prot_P22803  (cytoplasm)
   Genes: TRX2 [YGR209C]

1516. thioredoxin (No1)
   hydrogen peroxide [nucleus] + TRX1 [nucleus] + 2.9026e-07 prot_P22803 [cytoplasm] + 2.9026e-07 prot_P40553 [cytoplasm] → 2 H2O [nucleus] + TRX1 disulphide [nucleus]
   Genes: TRX2 [YGR209C] and DOT5 [YIL010W]

1517. draw_prot_P22855
   124.498 prot_pool → prot_P22855  (cytoplasm)
   Genes: AMS1 [YGL156W]

1518. 2-O-(6-phospho-alpha-D-mannosyl)-D-glycerate 6-phosphomannohydrolase (No1)
   H2O [vacuole] + 2-O-(6-phospho-alpha-D-mannosyl)-D-glycerate [vacuole] + 1.7581e-06 prot_P22855 [cytoplasm] → D-mannose 6-phosphate [vacuole] + D-Glycerate [vacuole]
   Genes: AMS1 [YGL156W]

1519. D-mannose 6-phosphate transport (reversible)
   D-mannose 6-phosphate [vacuole] → D-mannose 6-phosphate [cytoplasm]

1520. D-mannose 6-phosphate transport
   D-mannose 6-phosphate [cytoplasm] → D-mannose 6-phosphate [vacuole]

1521. Mannose 6-phosphate transport via diffusion (extracellular to periplasm) (reversible)
   D-mannose 6-phosphate [cytoplasm] → D-mannose 6-phosphate [extracellular]

1522. Mannose 6-phosphate transport via diffusion (extracellular to periplasm)
   D-mannose 6-phosphate [extracellular] → D-mannose 6-phosphate [cytoplasm]

1523. Alpha-mannosidase (EC 3.2.1.24) (Alpha-D-mannoside mannohydrolase) (No1)
   H2O [vacuole] + alpha-D-mannoside [vacuole] + 1.7581e-06 prot_P22855 [cytoplasm] → alpha-D-mannopyranose [vacuole] + non glycosylated sugar acceptor [vacuole]
   Genes: AMS1 [YGL156W]

1524. draw_prot_P23202
   40.2703 prot_pool → prot_P23202  (cytoplasm)
   Genes: URE2 [YNL229C]

1525. draw_prot_P23337
   80.5093 prot_pool → prot_P23337  (cytoplasm)
   Genes: GSY1 [YFR015C]

1526. draw_prot_P23542
   46.0571 prot_pool → prot_P23542  (cytoplasm)
   Genes: AAT2 [YLR027C]

1527. draw_prot_P23776
   51.3104 prot_pool → prot_P23776  (cytoplasm)
   Genes: EXG1 [YLR300W]

1528. draw_prot_P23797
   35.4456 prot_pool → prot_P23797  (cytoplasm)
   Genes: GPI12 [YMR281W]

1529. draw_prot_P24384
   130.009 prot_pool → prot_P24384  (cytoplasm)
   Genes: PRP22 [YER013W]

1530. draw_prot_P24521
   50.4544 prot_pool → prot_P24521  (cytoplasm)
   Genes: ERG8 [YMR220W]

1531. draw_prot_P25045
   62.2064 prot_pool → prot_P25045  (cytoplasm)
   Genes: LCB1 [YMR296C]

1532. draw_prot_P25087
   43.4302 prot_pool → prot_P25087  (cytoplasm)
   Genes: ERG6 [YML008C]

1533. draw_prot_P25332
   36.9235 prot_pool → prot_P25332  (cytoplasm)
   Genes: RBK1 [YCR036W]

1534. draw_prot_P25335
   38.7133 prot_pool → prot_P25335  (cytoplasm)
   Genes: DAL2 [YIR029W]

1535. draw_prot_P25340
   56.0389 prot_pool → prot_P25340  (cytoplasm)
   Genes: ERG4 [YGL012W]

1536. draw_prot_P25358
   40.0016 prot_pool → prot_P25358  (cytoplasm)
   Genes: ELO2 [YCR034W]

1537. draw_prot_P25374
   54.4666 prot_pool → prot_P25374  (cytoplasm)
   Genes: NFS1 [YCL017C]

1538. draw_prot_P25377
   39.3481 prot_pool → prot_P25377  (cytoplasm)
   Genes: ADH7 [YCR105W]

1539. draw_prot_P25578
   59.3696 prot_pool → prot_P25578  (cytoplasm)
   Genes: PGS1 [YCL004W]

1540. draw_prot_P25605
   33.9865 prot_pool → prot_P25605  (cytoplasm)
   Genes: ILV6 [YCL009C]

1541. draw_prot_P25641
   58.4344 prot_pool → prot_P25641  (cytoplasm)
   Genes: ATG15 [YCR068W]

1542. draw_prot_P26364
   25.1937 prot_pool → prot_P26364  (cytoplasm)
   Genes: ADK2 [YER170W]

1543. draw_prot_P26637
   124.14 prot_pool → prot_P26637  (cytoplasm)
   Genes: CDC60 [YPL160W]

1544. draw_prot_P26725
   50.8354 prot_pool → prot_P26725  (cytoplasm)
   Genes: YUR1 [YJL139C]

1545. draw_prot_P27515
   56.2957 prot_pool → prot_P27515  (cytoplasm)
   Genes: URK1 [YNR012W]

1546. draw_prot_P27616
   34.603 prot_pool → prot_P27616  (cytoplasm)
   Genes: ADE1 [YAR015W]

1547. draw_prot_P27680
   36.3305 prot_pool → prot_P27680  (cytoplasm)
   Genes: COQ3 [YOL096C]

1548. draw_prot_P27697
   56.741 prot_pool → prot_P27697  (cytoplasm)
   Genes: COQ8 [YGL119W]

1549. draw_prot_P27796
   44.7299 prot_pool → prot_P27796  (cytoplasm)
   Genes: POT1 [YIL160C]

1550. draw_prot_P27809
   51.386 prot_pool → prot_P27809  (cytoplasm)
   Genes: KRE2 [YDR483W]

1551. draw_prot_P28239
   35.5721 prot_pool → prot_P28239  (cytoplasm)
   Genes: PPA2 [YMR267W]

1552. draw_prot_P28240
   62.4082 prot_pool → prot_P28240  (cytoplasm)
   Genes: ICL1 [YER065C]

1553. draw_prot_P28241
   39.739 prot_pool → prot_P28241  (cytoplasm)
   Genes: IDH2 [YOR136W]

1554. draw_prot_P28273
   140.426 prot_pool → prot_P28273  (cytoplasm)
   Genes: OXP1 [YKL215C]

1555. draw_prot_P28274
   64.7095 prot_pool → prot_P28274  (cytoplasm)
   Genes: URA7 [YBL039C]

1556. draw_prot_P28777
   40.8379 prot_pool → prot_P28777  (cytoplasm)
   Genes: ARO2 [YGL148W]

1557. draw_prot_P28817
   56.2877 prot_pool → prot_P28817  (cytoplasm)
   Genes: EHD3 [YDR036C]

1558. 3-Hydroxy-2-methylpropanoyl-CoA hydrolase (No1)
   H2O [mitochondrion] + 3-hydroxy-2-methylpropanoyl-CoA [mitochondrion] + 1.0443e-06 prot_P28817 [cytoplasm] → CoA [mitochondrion] + H+ [mitochondrion] + 3-hydroxy-2-methylpropanoate [mitochondrion]
   Genes: EHD3 [YDR036C]

1559. 3-Hydroxy-2-methylpropanoyl-CoA hydrolase (reversible) (No1)
   CoA [mitochondrion] + H+ [mitochondrion] + 3-hydroxy-2-methylpropanoate [mitochondrion] + 1.0443e-06 prot_P28817 [cytoplasm] → H2O [mitochondrion] + 3-hydroxy-2-methylpropanoyl-CoA [mitochondrion]
   Genes: EHD3 [YDR036C]

1560. draw_prot_P28834
   39.3236 prot_pool → prot_P28834  (cytoplasm)
   Genes: IDH1 [YNL037C]

1561. draw_prot_P29029
   59.0141 prot_pool → prot_P29029  (cytoplasm)
   Genes: CTS1 [YLR286C]

1562. [1,4-(N-Acetyl-beta-D-glucosaminyl)]n glycanohydrolase (No2)
   pmet_r_4331 + 3.3283e-06 prot_P29029 → N-Acetyl-D-glucosamine  (cytoplasm)
   Genes: CTS1 [YLR286C]

1563. [1,4-(N-Acetyl-beta-D-glucosaminyl)]n glycanohydrolase (reversible) (arm)
   N-Acetyl-D-glucosamine → pmet_r_4331_REV  (cytoplasm)
   Genes: CTS2 [YDR371W] or CTS1 [YLR286C]

1564. [1,4-(N-Acetyl-beta-D-glucosaminyl)]n glycanohydrolase (reversible) (No1)
   1.8519e-07 prot_Q06350 + pmet_r_4331_REV → chitin + H2O  (cytoplasm)
   Genes: CTS2 [YDR371W]

1565. [1,4-(N-Acetyl-beta-D-glucosaminyl)]n glycanohydrolase (arm)
   chitin + H2O → pmet_r_4331  (cytoplasm)
   Genes: CTS2 [YDR371W] or CTS1 [YLR286C]

1566. [1,4-(N-Acetyl-beta-D-glucosaminyl)]n glycanohydrolase (No1)
   pmet_r_4331 + 3.3283e-06 prot_Q06350 → N-Acetyl-D-glucosamine  (cytoplasm)
   Genes: CTS2 [YDR371W]

1567. [1,4-(N-Acetyl-beta-D-glucosaminyl)]n glycanohydrolase (reversible) (No2)
   1.8519e-07 prot_P29029 + pmet_r_4331_REV → chitin + H2O  (cytoplasm)
   Genes: CTS1 [YLR286C]

1568. draw_prot_P29465
   131.6 prot_pool → prot_P29465  (cytoplasm)
   Genes: CHS3 [YBR023C]

1569. draw_prot_P29703
   37.5074 prot_pool → prot_P29703  (cytoplasm)
   Genes: RAM2 [YKL019W]

1570. draw_prot_P29704
   51.7193 prot_pool → prot_P29704  (cytoplasm)
   Genes: ERG9 [YHR190W]

1571. draw_prot_P29952
   48.1883 prot_pool → prot_P29952  (cytoplasm)
   Genes: PMI40 [YER003C]

1572. draw_prot_P30402
   24.8103 prot_pool → prot_P30402  (cytoplasm)
   Genes: URA10 [YMR271C]

1573. draw_prot_P30624
   77.8653 prot_pool → prot_P30624  (cytoplasm)
   Genes: FAA1 [YOR317W]

1574. draw_prot_P30777
   72.565 prot_pool → prot_P30777  (cytoplasm)
   Genes: GPI10 [YGL142C]

1575. draw_prot_P30902
   19.8094 prot_pool → prot_P30902  (cytoplasm)
   Genes: ATP7 [YKL016C]

1576. draw_prot_P30952
   62.7905 prot_pool → prot_P30952  (cytoplasm)
   Genes: MLS1 [YNL117W]

1577. draw_prot_P31115
   50.8882 prot_pool → prot_P31115  (cytoplasm)
   Genes: DEG1 [YFL001W]

1578. draw_prot_P31116
   38.5016 prot_pool → prot_P31116  (cytoplasm)
   Genes: HOM6 [YJR139C]

1579. draw_prot_P31373
   42.5416 prot_pool → prot_P31373  (cytoplasm)
   Genes: CYS3 [YAL012W]

1580. draw_prot_P31688
   102.975 prot_pool → prot_P31688  (cytoplasm)
   Genes: TPS2 [YDR074W]

1581. draw_prot_P31755
   55.1551 prot_pool → prot_P31755  (cytoplasm)
   Genes: OCH1 [YGL038C]

1582. draw_prot_P32048
   66.1276 prot_pool → prot_P32048  (cytoplasm)
   Genes: MSK1 [YNL073W]

1583. draw_prot_P32178
   29.7468 prot_pool → prot_P32178  (cytoplasm)
   Genes: ARO7 [YPR060C]

1584. draw_prot_P32179
   39.1489 prot_pool → prot_P32179  (cytoplasm)
   Genes: MET22 [YOL064C]

1585. draw_prot_P32190
   79.8236 prot_pool → prot_P32190  (cytoplasm)
   Genes: GUT1 [YHL032C]

1586. draw_prot_P32191
   72.3882 prot_pool → prot_P32191  (cytoplasm)
   Genes: GUT2 [YIL155C]

1587. draw_prot_P32263
   30.1314 prot_pool → prot_P32263  (cytoplasm)
   Genes: PRO3 [YER023W]

1588. draw_prot_P32264
   47.1616 prot_pool → prot_P32264  (cytoplasm)
   Genes: PRO1 [YDR300C]

1589. draw_prot_P32288
   41.7656 prot_pool → prot_P32288  (cytoplasm)
   Genes: GLN1 [YPR035W]

1590. draw_prot_P32316
   58.7114 prot_pool → prot_P32316  (cytoplasm)
   Genes: ACH1 [YBL015W]

1591. draw_prot_P32327
   130.166 prot_pool → prot_P32327  (cytoplasm)
   Genes: PYC2 [YBR218C]

1592. draw_prot_P32347
   41.3487 prot_pool → prot_P32347  (cytoplasm)
   Genes: HEM12 [YDR047W]

1593. draw_prot_P32352
   24.8953 prot_pool → prot_P32352  (cytoplasm)
   Genes: ERG2 [YMR202W]

1594. draw_prot_P32353
   42.7298 prot_pool → prot_P32353  (cytoplasm)
   Genes: ERG3 [YLR056W]

1595. draw_prot_P32368
   71.1237 prot_pool → prot_P32368  (cytoplasm)
   Genes: SAC1 [YKL212W]

1596. draw_prot_P32375
   50.1258 prot_pool → prot_P32375  (cytoplasm)
   Genes: DAL1 [YIR027C]

1597. draw_prot_P32377
   44.1154 prot_pool → prot_P32377  (cytoplasm)
   Genes: MVD1 [YNR043W]

1598. draw_prot_P32378
   41.0012 prot_pool → prot_P32378  (cytoplasm)
   Genes: COQ2 [YNR041C]

1599. draw_prot_P32383
   100.547 prot_pool → prot_P32383  (cytoplasm)
   Genes: PLC1 [YPL268W]

1600. draw_prot_P32449
   39.7487 prot_pool → prot_P32449  (cytoplasm)
   Genes: ARO4 [YBR249C]

1601. draw_prot_P32451
   41.8838 prot_pool → prot_P32451  (cytoplasm)
   Genes: BIO2 [YGR286C]

1602. draw_prot_P32452
   38.2248 prot_pool → prot_P32452  (cytoplasm)
   Genes: PHA2 [YNL316C]

1603. draw_prot_P32453
   36.8509 prot_pool → prot_P32453  (cytoplasm)
   Genes: ATP11 [YNL315C]

1604. draw_prot_P32459
   21.7264 prot_pool → prot_P32459  (cytoplasm)
   Genes: DAL3 [YIR032C]